N-acetylneuraminate degradation in Indolivaga capnocytophagoides

Class: Amino-sugar metabolism. Proteins placed by automatic annotation (unreviewed entries).

Sub-pathway: D-fructose 6-phosphate from N-acetylneuraminate
Step 5 of 5: glucosamine-6-phosphate deaminase (EC 3.5.99.6). Genes: nagB (E2605_05295, A0A4Y8L5V9)
  alpha-D-glucosamine 6-phosphate + H2O = beta-D-fructose 6-phosphate + NH4(+) [RHEA:12172]
